Thiamine diphosphate biosynthesis in Furfurilactobacillus rossiae DSM 15814

Class: Cofactor biosynthesis. Proteins placed by automatic annotation (unreviewed entries).

Sub-pathway: 4-methyl-5-(2-phosphoethyl)-thiazole from 5-(2-hydroxyethyl)-4-methylthiazole
Step 1 of 1: hydroxyethylthiazole kinase (EC 2.7.1.50). Genes: FD35_GL000232 (A0A0R1RW50)
  5-(2-hydroxyethyl)-4-methylthiazole + ATP = 4-methyl-5-(2-phosphooxyethyl)-thiazole + ADP + H(+) [RHEA:24212]

Sub-pathway: thiamine phosphate from 4-amino-2-methyl-5-diphosphomethylpyrimidine and 4-methyl-5-(2-phosphoethyl)-thiazole
Step 1 of 1: thiamine phosphate synthase (EC 2.5.1.3). Genes: thiE (FD35_GL000234, A0A0R1RSJ8)
  4-methyl-5-(2-phosphooxyethyl)-thiazole + 4-amino-2-methyl-5-(diphosphooxymethyl)pyrimidine + H(+) = thiamine phosphate + diphosphate [RHEA:22328]
  2-[(2R,5Z)-2-carboxy-4-methylthiazol-5(2H)-ylidene]ethyl phosphate + 4-amino-2-methyl-5-(diphosphooxymethyl)pyrimidine + 2 H(+) = thiamine phosphate + CO2 + diphosphate [RHEA:47844]
  2-(2-carboxy-4-methylthiazol-5-yl)ethyl phosphate + 4-amino-2-methyl-5-(diphosphooxymethyl)pyrimidine + 2 H(+) = thiamine phosphate + CO2 + diphosphate [RHEA:47848]

Not placed at a step:
Member: tRNA uracil 4-sulfurtransferase (EC 2.8.1.4). Genes: thiI (FD35_GL000598, A0A0R1RKK6)
  [ThiI sulfur-carrier protein]-S-sulfanyl-L-cysteine + a uridine in tRNA + 2 reduced [2Fe-2S]-[ferredoxin] + ATP + H(+) = [ThiI sulfur-carrier protein]-L-cysteine + a 4-thiouridine in tRNA + 2 oxidized [2Fe-2S]-[ferredoxin] + AMP + diphosphate [RHEA:24176]
  [ThiS sulfur-carrier protein]-C-terminal Gly-Gly-AMP + S-sulfanyl-L-cysteinyl-[cysteine desulfurase] + AH2 = [ThiS sulfur-carrier protein]-C-terminal-Gly-aminoethanethioate + L-cysteinyl-[cysteine desulfurase] + A + AMP + 2 H(+) [RHEA:43340]
Member: aminopyrimidine aminohydrolase (EC 3.5.99.2). Genes: FD35_GL001982 (A0A0R1RPP6)
  4-amino-5-aminomethyl-2-methylpyrimidine + H2O = 4-amino-5-hydroxymethyl-2-methylpyrimidine + NH4(+) [RHEA:31799]
  thiamine + H2O = 5-(2-hydroxyethyl)-4-methylthiazole + 4-amino-5-hydroxymethyl-2-methylpyrimidine + H(+) [RHEA:17509]
